Dimethylallyl diphosphate biosynthesis in Aquibium oceanicum

Class: Isoprenoid biosynthesis. Proteins placed by automatic annotation (unreviewed entries).

Sub-pathway: dimethylallyl diphosphate from (2E)-4-hydroxy-3-methylbutenyl diphosphate
Step 1 of 1: 4-hydroxy-3-methylbut-2-enyl diphosphate reductase (EC 1.17.7.4). Genes: ispH (BSQ44_07385, A0A1L3SYM6)
  dimethylallyl diphosphate + 2 oxidized [2Fe-2S]-[ferredoxin] + H2O = (2E)-4-hydroxy-3-methylbut-2-enyl diphosphate + 2 reduced [2Fe-2S]-[ferredoxin] + 2 H(+) [RHEA:24825]
  isopentenyl diphosphate + 2 oxidized [2Fe-2S]-[ferredoxin] + H2O = (2E)-4-hydroxy-3-methylbut-2-enyl diphosphate + 2 reduced [2Fe-2S]-[ferredoxin] + 2 H(+) [RHEA:24488]
